Organism: Aureimonas flava. Proteins placed by automatic annotation (unreviewed entries).

Member: trehalose-phosphatase (EC 3.1.3.12). Genes: otsB (D3218_06555, A0A3A1WNM7)
  alpha,alpha-trehalose 6-phosphate + H2O = alpha,alpha-trehalose + phosphate [RHEA:23420]
Other members. Genes: treZ (D3218_12675, A0A3A1WKZ9)

Pathway: trehalose biosynthesis (glycan biosynthesis) in Aureimonas flava.
